Path2Models BMID000000142422: Chlorocyclohexane and chlorobenzene degradation
Organism: Brucella suis biovar 1 (strain 1330)
1 reaction and 2 genes.
The model assigns no subsystems; reactions are grouped by the KEGG pathway of their KEGG reaction, so a group may be only a fragment of its pathway. Arrows are two-way because the pipeline did not curate directions.

1. Chloroacetic acid halidohydrolase (MNXR9912_i), EC 3.8.1.10, 3.8.1.2, 3.8.1.3, 3.8.1.9
   H(+) + glycolate + Cl(-) <=> chloroacetate + H2O  (intracellular)
   Genes: BS1330_I0493 or BS1330_I0561

Genes: BS1330_I0493, BS1330_I0561